Gluconeogenesis in Saccharomyces arboricola H-6

Class: Carbohydrate biosynthesis. Proteins placed by automatic annotation (unreviewed entries).

Member: triose-phosphate isomerase (EC 5.3.1.1). Genes: SU7_0605 (J8Q3L3)
  D-glyceraldehyde 3-phosphate = dihydroxyacetone phosphate [RHEA:18585]
Member: pyruvate carboxylase (EC 6.4.1.1). Genes: SU7_1151 (J8Q853), SU7_0263 (J8QAS4)
  hydrogencarbonate + pyruvate + ATP = oxaloacetate + ADP + phosphate + H(+) [RHEA:20844]
